Organism: Moesziomyces aphidis. Proteins placed by automatic annotation (unreviewed entries).

Member: pyridoxal 5'-phosphate synthase (glutamine hydrolyzing) (EC 4.3.3.6). Genes: PaG_01344 (W3VRB6)
  aldehydo-D-ribose 5-phosphate + D-glyceraldehyde 3-phosphate + L-glutamine = pyridoxal 5'-phosphate + L-glutamate + phosphate + 3 H2O + H(+) [RHEA:31507]

Pathway: pyridoxal 5'-phosphate biosynthesis (cofactor biosynthesis) in Moesziomyces aphidis.
